Pathway: Mismatch repair - Treponema succinifaciens
KEGG pathway tsu03430
Organism: Treponema succinifaciens (Prokaryotes > Bacteria > Spirochaetota > Treponema)
Genes are placed on KEGG's reference pathway by orthology. The organism may not use every step.
Class: Genetic Information Processing > Replication and repair

[Genes]
  Tresu_1836: DNA mismatch repair protein mutS [K03555]
  Tresu_0981: MutS2 protein [K07456]
  Tresu_1171: DNA mismatch repair protein mutL [K03572]
  Tresu_0297: UvrD/REP helicase [K03657; EC 5.6.2.4]
  Tresu_1559: UvrD/REP helicase [K03657; EC 5.6.2.4]
  Tresu_1173: Exodeoxyribonuclease 7 large subunit [K03601; EC 3.1.11.6]
  Tresu_1172: Exodeoxyribonuclease 7 small subunit [K03602; EC 3.1.11.6]
  Tresu_1080: single-stranded-DNA-specific exonuclease RecJ [K07462; EC 3.1.-.-]
  Tresu_0287: single-strand binding protein [K03111]
  Tresu_1236: single-strand binding protein [K03111]
  Tresu_1725: single-strand binding protein [K03111]
  Tresu_0469: DNA polymerase III, alpha subunit [K02337; EC 2.7.7.7]
  Tresu_0002: DNA polymerase III, beta subunit [K02338; EC 2.7.7.7]
  Tresu_0136: DNA polymerase III, subunits gamma and tau [K02343; EC 2.7.7.7]
  Tresu_1289: DNA polymerase III domain-containing protein [K02343; EC 2.7.7.7]
  Tresu_2275: DNA polymerase III, delta subunit [K02340; EC 2.7.7.7]
  Tresu_2064: DNA polymerase III, epsilon subunit [K02342; EC 2.7.7.7]
  Tresu_1078: DNA ligase [K01972; EC 6.5.1.2]
  Tresu_0668: DNA adenine methylase [K06223; EC 2.1.1.72]
  Tresu_1696: DNA adenine methylase [K06223; EC 2.1.1.72]
